Ornithobacterium rhinotracheale AT-1250-S23-11-1
================================================

Carbohydrate-active enzymes of this genome, by CAZy family (locus or protein name [GenBank protein]).
Taxonomy ID: 28251
Lineage: cellular organisms; Bacteria; Pseudomonadati; FCB group; Bacteroidota/Chlorobiota group; Bacteroidota; Flavobacteriia; Flavobacteriales; Weeksellaceae; Ornithobacterium
Glycoside Hydrolases (GH) in 38 proteins; GlycosylTransferases (GT) in 28 proteins; Polysaccharide Lyases (PL) in 3 proteins; Carbohydrate Esterases (CE) in 3 proteins; Carbohydrate-Binding Modules (CBM) in 10 proteins

GH2
  RAO10_06610 (fragment) [XHU18247.1]
  RAO10_09620 [XHU20073.1]
  RAO10_08945 [XHU18676.1]
GH2+CBM32
  RAO10_06290 [XHU20058.1]
GH3
  RAO10_01545 [XHU19310.1]
GH13
  RAO10_02600 [XHU19494.1]
  RAO10_08960 [XHU18679.1]
GH18
  RAO10_01780 [XHU19351.1]
  RAO10_08510 [XHU18592.1]
GH19
  RAO10_01950 [XHU19378.1]
  RAO10_07470 [XHU18400.1]
  RAO10_05950 (fragment) [XHU18122.1]
  RAO10_05635 [XHU18065.1]
  RAO10_05450 [XHU20023.1]
GH20
  RAO10_09625 [XHU18794.1]
  RAO10_09080 [XHU18702.1]
  RAO10_00705 (fragment) [XHU19149.1]
GH27
  RAO10_01375 [XHU19280.1]
GH27+CBM35
  RAO10_02665 [XHU19507.1]
GH29
  RAO10_01560 [XHU19313.1]
  RAO10_00080 [XHU19032.1]
GH31+CBM32
  RAO10_01500 [XHU19305.1]
GH33
  RAO10_08955 [XHU18678.1]
GH73+CBM50+CBM50
  RAO10_05995 [XHU18131.1]
GH84
  RAO10_06380 [XHU18204.1]
GH88
  RAO10_08910 [XHU18669.1]
GH92
  RAO10_06625 [XHU18249.1]
  RAO10_09570 [XHU18784.1]
  RAO10_02815 [XHU19536.1]
GH97
  RAO10_02030 [XHU19392.1]
GH109
  RAO10_08090 [XHU18517.1]
GH125
  RAO10_00160 [XHU19047.1]
GH130
  RAO10_09075 [XHU18701.1]
GH154
  RAO10_10555 [XHU18975.1]
GH171
  RAO10_06565 [XHU18239.1]
GT2
  RAO10_00855 [XHU19178.1]
  RAO10_04610 [XHU19872.1]
  RAO10_06845 [XHU18287.1]
  RAO10_05105 [XHU19961.1]
  RAO10_04625 [XHU19874.1]
  RAO10_05365 [XHU20055.1]
  RAO10_00185 [XHU19052.1]
  RAO10_01385 [XHU19282.1]
  RAO10_05095 [XHU19959.1]
  RAO10_00190 [XHU19053.1]
GT4
  RAO10_05080 [XHU19956.1]
  RAO10_04635 [XHU19876.1]
  RAO10_01550 (BshA) [XHU19311.1]
  RAO10_04630 [XHU19875.1]
GT5
  RAO10_05905 (fragment) [XHU18114.1]
  RAO10_10685 [XHU19001.1]
GT9
  RAO10_06535 [XHU18235.1]
GT19
  RAO10_06820 (LpxB) [XHU18282.1]
GT28
  RAO10_06325 (MurG) [XHU18193.1]
GT30
  RAO10_07990 [XHU18500.1]
GT35
  RAO10_07660 (GlgP) [XHU18436.1]
GT51
  RAO10_03680 (MtgA) [XHU19694.1]
  RAO10_05855 [XHU18104.1]
GT100
  RAO10_04605 [XHU19871.1]
GT119
  RAO10_06330 [XHU18194.1]
  RAO10_04490 (RodA) [XHU20046.1]
GT122
  RAO10_04620 (fragment) [XHU20048.1]
GTnc
  RAO10_00075 [XHU19031.1]
PL8
  RAO10_04260 [XHU19808.1]
  RAO10_01555 [XHU19312.1]
  RAO10_04255 [XHU19807.1]
CE4
  RAO10_09310 [XHU18738.1]
CE11
  RAO10_04820 [XHU19911.1]
CE14
  RAO10_00345 (Bshb1) [XHU19082.1]
CBM20+CBM20+GH77
  RAO10_08865 [XHU18660.1]
CBM32
  RAO10_04325 (fragment) [XHU19821.1]
  RAO10_10660 [XHU18996.1]
CBM48+GH13
  RAO10_08120 (GlgX) [XHU18522.1]
  RAO10_09490 [XHU18771.1]
CBM50+CBM50+CBM50+CBM50
  RAO10_08360 [XHU18566.1]